Gluconeogenesis in Rhodococcus spelaei

Class: Carbohydrate biosynthesis. Proteins placed by automatic annotation (unreviewed entries).

Member: phosphoenolpyruvate carboxykinase (GTP) (EC 4.1.1.32). Genes: pckG (FK531_10270, A0A541B9Y9)
  oxaloacetate + GTP = phosphoenolpyruvate + GDP + CO2 [RHEA:10388]
Member: fructose-bisphosphatase (EC 3.1.3.11). Genes: glpX (FK531_04275, A0A541BNK5)
  beta-D-fructose 1,6-bisphosphate + H2O = beta-D-fructose 6-phosphate + phosphate [RHEA:11064]
Member: glucose-6-phosphate isomerase (EC 5.3.1.9). Genes: pgi (FK531_05350, A0A541BP31)
  alpha-D-glucose 6-phosphate = beta-D-fructose 6-phosphate [RHEA:11816]
Member: triose-phosphate isomerase (EC 5.3.1.1). Genes: tpiA (FK531_18225, A0A541B289)
  D-glyceraldehyde 3-phosphate = dihydroxyacetone phosphate [RHEA:18585]
Member: pyruvate carboxylase (EC 6.4.1.1). Genes: FK531_16380 (A0A541B4A6)
  hydrogencarbonate + pyruvate + ATP = oxaloacetate + ADP + phosphate + H(+) [RHEA:20844]
